Organism: Burkholderia pseudomallei K96243. Proteins placed by automatic annotation (unreviewed entries).

Member: ureidoglycolate lyase (EC 4.3.2.3). Genes: allA (BPSL2944, Q63QT0), allA (BPSL2115, Q63T54)
  (S)-ureidoglycolate = urea + glyoxylate [RHEA:11304]

Pathway: (S)-allantoin degradation (nitrogen metabolism) in Burkholderia pseudomallei K96243.
